Gut microbiome atlas model msp_1002: genome-scale metabolic model of unclassified Ruminococcaceae (metagenomic species pangenome msp_1002)
An automatically built model of a metagenomic species pangenome from the Human Gut Microbiome Atlas. It has no gene rules.

The model has 1399 reactions, 1382 metabolites and 0 genes. Metabolites by compartment: cytosol 1238, boundary 143, extracellularC 1.
The model file names no subsystems; reactions are grouped by the subsystem or pathway that their identifiers have in BiGG, VMH, KEGG or MetaCyc, so a group may be only a fragment of its pathway.

Subsystems (reactions, genes):
- Reactions with no subsystem: 392, 0
- Transport: 154, 0
- Exchange and demand reactions: 133, 0
- Purine metabolism: 63, 0
- Pyrimidine metabolism: 43, 0
- Cysteine and methionine metabolism: 27, 0
- Glycolysis / Gluconeogenesis: 20, 0
- Porphyrin and chlorophyll metabolism: 20, 0
- Amino sugar and nucleotide sugar metabolism: 19, 0
- Pentose and glucuronate interconversions: 19, 0
- Phenylalanine, tyrosine and tryptophan biosynthesis: 18, 0
- Aminoacyl-tRNA biosynthesis: 18, 0
- Galactose metabolism: 17, 0
- Fatty acid biosynthesis: 17, 0
- Arginine and proline metabolism: 16, 0
- Terpenoid backbone biosynthesis: 16, 0
- Nicotinate and nicotinamide metabolism: 15, 0
- Alanine, aspartate and glutamate metabolism: 14, 0
- One carbon pool by folate: 14, 0
- Starch and sucrose metabolism: 13, 0
- Glycine, serine and threonine metabolism: 13, 0
- Glycerolipid metabolism: 13, 0
- Propanoate metabolism: 12, 0
- Lysine biosynthesis: 12, 0
- Valine, leucine and isoleucine biosynthesis: 12, 0
- Pantothenate and CoA biosynthesis: 11, 0
- Folate biosynthesis: 11, 0
- Thiamine metabolism: 10, 0
- Citrate cycle (TCA cycle): 9, 0
- Pentose phosphate pathway: 9, 0
- Peptidoglycan biosynthesis: 9, 0
- Drug metabolism - other enzymes: 9, 0
- Pyruvate metabolism: 8, 0
- Phenylalanine metabolism: 8, 0
- Histidine metabolism: 8, 0
- Glyoxylate and dicarboxylate metabolism: 7, 0
- Ubiquinone and other terpenoid-quinone biosynthesis: 7, 0
- Glycerophospholipid metabolism: 7, 0
- Fructose and mannose metabolism: 7, 0
- Inositol phosphate metabolism: 7, 0
- Steroid hormone biosynthesis: 7, 0
- Fatty Acid Degradation: 6, 0
- Tryptophan metabolism: 6, 0
- Riboflavin metabolism: 5, 0
- Vitamin B6 metabolism: 5, 0
- Lysine degradation: 5, 0
- Methane metabolism: 5, 0
- Sphingolipid metabolism: 5, 0
- Nitrogen metabolism: 4, 0
- Valine, leucine and isoleucine degradation: 4, 0
- Butanoate metabolism: 4, 0
- Primary bile acid biosynthesis: 4, 0
- D-Glutamine and D-glutamate metabolism: 3, 0
- Streptomycin biosynthesis: 3, 0
- D-Alanine metabolism: 3, 0
- Synthesis and degradation of ketone bodies: 3, 0
- Biotin metabolism: 3, 0
- Tyrosine metabolism: 3, 0
- Benzoate degradation: 3, 0
- Retinol metabolism: 3, 0
- D-Arginine and D-ornithine metabolism: 3, 0
- Selenocompound metabolism: 3, 0
- alpha-Linolenic acid metabolism: 3, 0
- Nitrotoluene degradation: 3, 0
- Taurine and hypotaurine metabolism: 2, 0
- Glutathione metabolism: 2, 0
- Sulfur metabolism: 2, 0
- beta-Alanine metabolism: 2, 0
- Carbon fixation in photosynthetic organisms: 2, 0
- L-idonate degradation: 2, 0
- Cyanoamino acid metabolism: 2, 0
- Aminobenzoate degradation: 2, 0
- Butirosin and neomycin biosynthesis: 2, 0
- Naphthalene degradation: 2, 0
- Chloroalkane and chloroalkene degradation: 2, 0
- (aminomethyl)phosphonate degradation: 1, 0
- pyruvate fermentation to acetate and lactate I: 1, 0
- superoxide radicals degradation: 1, 0
- superpathway of chorismate metabolism: 1, 0
- S-methyl-5-thio-alpha-D-ribose 1-phosphate degradation II: 1, 0
- choline-O-sulfate degradation: 1, 0
- Fatty acid elongation: 1, 0
- superpathway of (Kdo)2-lipid A biosynthesis: 1, 0
- succinoglycan biosynthesis: 1, 0
- 4-hydroxyphenylacetate degradation: 1, 0
- sedoheptulose bisphosphate bypass: 1, 0
- L-lysine biosynthesis I: 1, 0
- glycocholate metabolism (bacteria): 1, 0
- methylglyoxal degradation VI: 1, 0
- Lipopolysaccharide biosynthesis: 1, 0
- superpathway of seleno-compound metabolism: 1, 0
- Phosphonate and phosphinate metabolism: 1, 0
- lactose degradation II: 1, 0
- Phenylpropanoid biosynthesis: 1, 0
- Styrene degradation: 1, 0
- acetyl-CoA fermentation to butanoate II: 1, 0
- Polyketide sugar unit biosynthesis: 1, 0
- Biosynthesis of ansamycins: 1, 0
- Metabolism of xenobiotics by cytochrome P450: 1, 0
- glycine betaine biosynthesis IV (from glycine): 1, 0
- long-chain fatty acid activation: 1, 0
- S-adenosyl-L-methionine cycle I: 1, 0
- Ether lipid metabolism: 1, 0
- Glycosphingolipid biosynthesis - ganglio series: 1, 0
- Penicillin and cephalosporin biosynthesis: 1, 0
- UREA CYCLE: 1, 0
- vancomycin resistance I: 1, 0
- Ascorbate and aldarate metabolism: 1, 0
- Biosynthesis of unsaturated fatty acids: 1, 0
- superpathway of cytosolic glycolysis (plants), pyruvate dehydrogenase and TCA cycle: 1, 0
- superpathway of branched chain amino acid biosynthesis: 1, 0
- Xylene degradation: 1, 0
- superpathway of phospholipid biosynthesis I (bacteria): 1, 0
- Flavone and flavonol biosynthesis: 1, 0
- 1,5-anhydrofructose degradation: 1, 0
- sulfide oxidation III (persulfide dioxygenase): 1, 0
- ketogluconate metabolism: 1, 0
- ATP biosynthesis: 1, 0
- L-leucine degradation I: 1, 0

Biomass reaction Biomass_Bacteria: 54.613 H2O + 59.98 ATP + 0.001787 NAD + 4.5e-05 NADH + 0.000335 NADPH + 0.000112 NADP + 0.000168 CoA + 0.01128 NH3 + 0.000223 FAD + 0.000223 Pyridoxal phosphate + 0.000223 S-Adenosyl-L-methionine + 0.000279 Acetyl-CoA + 0.2557 L-Glutamate + 0.000223 Heme + 0.003008 Mn2+ + 0.5953 Glycine + 0.003008 Zn2+ + 0.4991 L-Alanine + 0.2091 GTP + 0.3334 L-Lysine + 0.2342 L-Aspartate + 0.000223 GSH + 0.00376 Sulfate + 0.2874 L-Arginine + 0.1298 CTP + 0.2557 L-Glutamine + 0.2097 L-Serine + 0.000223 TPP + 0.003008 Cu2+ + 0.1493 L-Methionine + 0.1401 UTP + 0.004512 Ca2+ + 0.05523 L-Tryptophan + 0.18 L-Phenylalanine + 0.134 L-Tyrosine + 3.1e-05 Malonyl-CoA + 9.8e-05 Succinyl-CoA + 0.08899 L-Cysteine + 0.000223 Tetrahydrofolate + 0.004512 Cl- + 0.4378 L-Leucine + 0.02481 dATP + 0.03327 Putrescine + 0.0921 L-Histidine + 0.000223 5-10-Methylenetetrahydrofolate + 0.2148 L-Proline + 0.2342 L-Asparagine + 0.003008 Co2+ + 0.4119 L-Valine + 0.2465 L-Threonine + 0.000223 10-Formyltetrahydrofolate + 0.000223 Chorismate + 0.000223 Riboflavin + 0.02561 dGTP + 0.007519 Mg + 0.006744 Spermidine + 0.2823 L-Isoleucine + 0.000223 5-Methyltetrahydrofolate + 0.02561 dCTP + 0.02481 TTP + 0.000223 Siroheme + 5.5e-05 Bactoprenyl diphosphate + 0.006767 Fe2+ + 0.006767 fe3 + 0.001345 two linked disacharide tripeptide murein units (uncrosslinked, middle of chain) + 0.000605 two disacharide linked murein units, tripeptide crosslinked tetrapeptide (A2pm->D-ala) (middle of chain) + 0.005381 two linked disacharide tetrapeptide murein units (uncrosslinked, middle of chain) + 0.005448 two disacharide linked murein units, tetrapeptide corsslinked tetrapeptide (A2pm->D-ala) (middle of chain) + 0.000673 three disacharide linked murein units (tetrapeptide crosslinked tetrapeptide (A2pm->D-ala) & tetrapeptide corsslinked tetrapeptide (A2pm->D-ala)) (middle of chain) => 59.81 ADP + 58.8062 Phosphate + 0.7498 PPi + 59.81 H+ + Biomass